MapMan bin: Photosynthesis > photophosphorylation > photosystem II > assembly > assembly factor (LPA1)
Species: Lonicera japonica
Database: MapMan bin assignment (PLAZA 5.0)
Identifier: 1.1.1.3.1
Parent bin: Photosynthesis > photophosphorylation > photosystem II > assembly

Genes assigned to this bin (1):
- Lj2C1190G10
